Organism: Staphylococcus aureus. Proteins placed by automatic annotation (unreviewed entries).

Sub-pathway: sirohydrochlorin from precorrin-2
Step 1 of 1: precorrin-2 dehydrogenase (EC 1.3.1.76). Genes: sirC_2 (EIG94_03630, D3X7Y0)
  precorrin-2 + NAD(+) = sirohydrochlorin + NADH + 2 H(+) [RHEA:15613]

Pathway: siroheme biosynthesis (porphyrin-containing compound metabolism) in Staphylococcus aureus.
